A KEGG organism pathway
Organism: Panthera leo (lion) (Eukaryotes > Animals > Mammals > Carnivora)
Genes are placed on KEGG's reference pathway by orthology. The organism may not use every step.

## Interactions and regulation (reference wiring, genes placed by orthology)
  Key: -> activation, -| inhibition, => induced expression, =| repressed expression, --- binding, -+- dissociation, ..> indirect effect, -/- lost interaction, ... state change.
  CRB2/CRB1 --- CRB2/CRB1
  CDH1/122207772 [CDH1] --- CDH1/122207772 [CDH1]
  PARD3 --- PARD6G/PARD6A/PARD6B
  PARD6G/PARD6A/PARD6B --- PRKCZ/PRKCI
  PATJ --- PALS1
  WTIP/LIMD1/AJUBA -| SAV1; LATS2/LATS1
  LATS2/LATS1 -| YAP1/WWTR1 (phosphorylation)
  the complex of LLGL1/LLGL2 + SCRIB + DLG1 group (DLG1, DLG4, DLG5, 122201112 [DLG2]) -| YAP1/WWTR1 (indirect effect)
  BTRC/FBXW11 -| YAP1/WWTR1
  CSNK1D/122225126 [CSNK1E] -| YAP1/WWTR1
  the complex of YAP1/WWTR1 + TP73 => BBC3
  the complex of YAP1/WWTR1 + TEAD1 group (TEAD1, TEAD2, TEAD3, TEAD4) => CCN2; GLI2
  TGFB1/TGFB2/TGFB3 -> TGFBR1/TGFBR2
  TGFBR1/TGFBR2 -> SMAD2/SMAD3 (phosphorylation)
  SMAD2/SMAD3 -> BMPR1A/BMPR1B/BMPR2; SMAD1 (phosphorylation)
  SMAD2/SMAD3 --- SMAD4
  BMPR1A/BMPR1B/BMPR2 -> SMAD1 (phosphorylation)
  SMAD1 --- SMAD4
  YAP1 -| TGFBR1/TGFBR2; SMAD2/SMAD3
  PPP2CB group (PPP2CB, PPP2CA, PPP2R1B, PPP2R1A, PPP2R2D, PPP2R2A, PPP2R2C, PPP2R2B) -> YAP1/WWTR1 (dephosphorylation)
  the complex of PPP1CA/PPP1CC/PPP1CB + TP53BP2 -> YAP1/WWTR1 (dephosphorylation)
  YAP1/WWTR1 => AREG; ITGB2; FGF1
  the complex of SMAD4 + YAP1/WWTR1 + SMAD2/SMAD3 => SERPINE1; CCN2
  BMP2 group (BMP2, BMP4, BMP5, BMP6, BMP7, BMP8A, BMP8B, GDF5, GDF6, GDF7, AMH) -> BMPR1A/BMPR1B/BMPR2
  WNT1 group (WNT1, WNT2, WNT2B, WNT4, WNT5A, WNT5B, WNT6, WNT7A, WNT7B, WNT8A, WNT9B, WNT9A, WNT10B, WNT10A, WNT11, WNT16) -> FZD1 group (FZD1, FZD7, FZD2, FZD3, FZD4, FZD8, FZD5, FZD6, FZD10, FZD9)
  FZD1 group -> DVL2/DVL1/DVL3
  the complex of CSNK1D/122225126 [CSNK1E] + DVL2/DVL1/DVL3 -| GSK3B
  GSK3B -| the complex of CTNNB1 + APC2/APC + AXIN1/AXIN2 (phosphorylation)
  the complex of WWTR1 + YWHAZ group (YWHAZ, YWHAB, YWHAQ, YWHAE, YWHAH, YWHAG, 122203580 [YWHAB_Q_Z], 122207768 [YWHAB_Q_Z], 122205410 [YWHAE]) -| CSNK1D/122225126 [CSNK1E]
  CTNNB1 -> TCF7/TCF7L2/LEF1
  the complex of SMAD1 + SMAD4 + YAP1 => ID1; ID2
  the complex of TCF7/TCF7L2/LEF1 + TEAD1 group + YAP1 => AXIN1/AXIN2; NKD2/NKD1; MYC; CCND1/CCND2/CCND3; SOX2; SNAI2; BIRC2/122199437 [BIRC2_3]
  CTNNA3/CTNNA2/CTNNA1 -> YWHAZ group
  YWHAZ group --- YAP1/WWTR1

## Genes
  WNT2 (122213532): wingless-type MMTV integration site family, member 2 [K00182]
  WNT2B (122228411): wingless-type MMTV integration site family, member 2 [K00182]
  WNT4 (122228536): wingless-type MMTV integration site family, member 4 [K00408]
  WNT5A (122214470): wingless-type MMTV integration site family, member 5 [K00444]
  WNT5B (122224081): wingless-type MMTV integration site family, member 5 [K00444]
  WNT6 (122228259): wingless-type MMTV integration site family, member 6 [K00445]
  WNT7A (122204317): wingless-type MMTV integration site family, member 7 [K00572]
  WNT7B (122223763): wingless-type MMTV integration site family, member 7 [K00572]
  WNT8A (122200421): protein Wnt-8a [K00714]
  WNT9B (122206905): wingless-type MMTV integration site family, member 9 [K01064]
  WNT9A (122215870): wingless-type MMTV integration site family, member 9 [K01064]
  WNT10B (122225642): wingless-type MMTV integration site family, member 10 [K01357]
  WNT10A (122228261): wingless-type MMTV integration site family, member 10 [K01357]
  WNT11 (122199936): wingless-type MMTV integration site family, member 11 [K01384]
  WNT16 (122210448): wingless-type MMTV integration site family, member 16 [K01558]
  APC2 (122213675): (RefSeq) adenomatous polyposis coli protein 2 isoform X1 [K02085]
  APC (122224009): (RefSeq) adenomatous polyposis coli protein isoform X1 [K02085]
  CTNNB1 (122229389): catenin beta 1 [K02105]
  AXIN1 (122209483): axin 1 [K02157]
  FZD2 (122206567): frizzled 2 [K02235]
  FZD3 (122217657): frizzled 3 [K02329]
  DVL2 (122206052): segment polarity protein dishevelled [K02353]
  DVL1 (122227077): segment polarity protein dishevelled [K02353]
  DVL3 (122230033): segment polarity protein dishevelled [K02353]
  FZD4 (122200330): frizzled 4 [K02354]
  FZD8 (122224052): frizzled 5/8 [K02375]
  FZD5 (122226557): frizzled 5/8 [K02375]
  FZD6 (122211069): frizzled 6 [K02376]
  FZD1 (122207374): frizzled 1/7 [K02432]
  FZD7 (122226499): frizzled 1/7 [K02432]
  TCF7 (122217706): transcription factor 7 [K02620]
  FZD10 (122203612): frizzled 9/10 [K02842]
  FZD9 (122209320): frizzled 9/10 [K02842]
  GSK3B (122229720): glycogen synthase kinase 3 beta [K03083; EC 2.7.11.26]
  WNT1 (122225643): wingless-type MMTV integration site family, member 1 [K03209]
  NKD2 (122198722): naked cuticle [K03213]
  NKD1 (122208357): naked cuticle [K03213]
  BTRC (122201698): F-box and WD-40 domain protein 1/11 [K03362]
  FBXW11 (122224637): F-box and WD-40 domain protein 1/11 [K03362]
  PPP2R1B (122201056): serine/threonine-protein phosphatase 2A regulatory subunit A [K03456]
  PPP2R1A (122209066): serine/threonine-protein phosphatase 2A regulatory subunit A [K03456]
  SERPINE1 (122209971): plasminogen activator inhibitor 1 [K03982]
  PARD3 (122224041): partitioning defective protein 3 [K04237]
  PPP2R2D (122202650): serine/threonine-protein phosphatase 2A regulatory subunit B [K04354]
  PPP2R2A (122217500): serine/threonine-protein phosphatase 2A regulatory subunit B [K04354]
  PPP2R2C (122218640): serine/threonine-protein phosphatase 2A regulatory subunit B [K04354]
  PPP2R2B (122219806): serine/threonine-protein phosphatase 2A regulatory subunit B [K04354]
  MYC (122211098): Myc proto-oncogene protein [K04377]
  PPP2CB (122217474): serine/threonine-protein phosphatase 2A catalytic subunit [K04382; EC 3.1.3.16]
  PPP2CA (122217718): serine/threonine-protein phosphatase 2A catalytic subunit [K04382; EC 3.1.3.16]
  AXIN2 (122206748): axin 2 [K04385]
  TGFBR2 (122230037): TGF-beta receptor type-2 [K04388; EC 2.7.11.30]
  TCF7L2 (122202378): transcription factor 7-like 2 [K04491]
  LEF1 (122217968): lymphoid enhancer-binding factor 1 [K04492]
  SMAD2 (122203814): mothers against decapentaplegic homolog 2 [K04500]
  SMAD4 (122204203): mothers against decapentaplegic homolog 4 [K04501]
  CCND1 (122199681): G1/S-specific cyclin-D1 [K04503]
  BMP4 (122222718): bone morphogenetic protein 4 [K04662]
  BMP5 (122219055): bone morphogenetic protein 5 [K04663]
  GDF5 (122215615): growth differentiation factor 5 [K04664]
  AMH (122213712): anti-mullerian hormone [K04665]
  BMPR2 (122226504): bone morphogenetic protein receptor type-2 [K04671; EC 2.7.11.30]
  BMPR1A (122202816): bone morphogenetic protein receptor type-1A [K04673; EC 2.7.11.30]
  TGFBR1 (122205665): TGF-beta receptor type-1 [K04674; EC 2.7.11.30]
  SMAD1 (122217818): mothers against decapentaplegic homolog 1 [K04676]
  ID1 (122214928): DNA-binding protein inhibitor ID1 [K04680]
  122207772: cadherin 1, type 1, E-cadherin [K05689]
  CDH1 (122208451): cadherin 1, type 1, E-cadherin [K05689]
  CTNNA3 (122202139): (RefSeq) catenin alpha-3 isoform X1 [K05691]
  CTNNA2 (122216251): (RefSeq) catenin alpha-2 isoform X1 [K05691]
  CTNNA1 (122218240): (RefSeq) catenin alpha-1 isoform X1 [K05691]
  ACTG1 (122206094): (RefSeq) actin, cytoplasmic 2 [K05692]
  ACTB (122209443): (RefSeq) actin, cytoplasmic 1 [K05692]
  SNAI2 (122211142): snail 2 [K05706]
  PRKCI (122230235): atypical protein kinase C iota type [K06069; EC 2.7.11.13]
  PALS1 (122222844): MAGUK p55 subfamily member 5 [K06091]
  PATJ (122227441): InaD-like protein [K06092]
  PARD6G (122203547): partitioning defective protein 6 [K06093]
  PARD6A (122208065): partitioning defective protein 6 [K06093]
  PARD6B (122215419): partitioning defective protein 6 [K06093]
  LLGL1 (122206170): lethal(2) giant larvae protein [K06094]
  LLGL2 (122206800): lethal(2) giant larvae protein [K06094]
  PPP1CA (122199565): (RefSeq) serine/threonine-protein phosphatase PP1-alpha catalytic subunit [K06269; EC 3.1.3.16]
  PPP1CC (122203189): (RefSeq) serine/threonine-protein phosphatase PP1-gamma catalytic subunit [K06269; EC 3.1.3.16]
  PPP1CB (122216474): (RefSeq) serine/threonine-protein phosphatase PP1-beta catalytic subunit [K06269; EC 3.1.3.16]
  ITGB2 (122229655): integrin beta 2 [K06464]
  122205410: 14-3-3 protein epsilon [K06630]
  YWHAE (122206864): 14-3-3 protein epsilon [K06630]
  MOB1A (122216216): MOB kinase activator 1 [K06685]
  MOB1B (122218165): MOB kinase activator 1 [K06685]
  CCN2 (122220386): connective tissue growth factor (insulin-like growth factor-binding protein 8) [K06827]
  LATS2 (122213471): serine/threonine-protein kinase LATS1/2 [K08791; EC 2.7.11.1]
  LATS1 (122220482): serine/threonine-protein kinase LATS1/2 [K08791; EC 2.7.11.1]
  CSNK1D (122207255): casein kinase 1, delta [K08959; EC 2.7.11.1]
  122225126: casein kinase 1, epsilon [K08960; EC 2.7.11.1]
  TEAD1 (122201454): transcriptional enhancer factor [K09448]
  TEAD2 (122208126): transcriptional enhancer factor [K09448]
  TEAD3 (122220669): transcriptional enhancer factor [K09448]
  TEAD4 (122224113): transcriptional enhancer factor [K09448]
  AREG (122218147): amphiregulin [K09782]
  RASSF1 (122214382): Ras association domain-containing protein 1 [K09850]
  RASSF6 (122217114): Ras association domain-containing protein 6 [K09854]
  BBC3 (122208667): Bcl-2-binding component 3 [K10132]
  TP73 (122227193): tumor protein p73 [K10148]
  CCND2 (122224124): G1/S-specific cyclin-D2 [K10151]
  CCND3 (122219907): G1/S-specific cyclin-D3 [K10152]
  DLG4 (122206051): discs large protein 4 [K11828]
  122201112: discs large protein 2 [K12075]
  DLG1 (122230113): disks large protein 1 [K12076]
  TGFB1 (122207606): transforming growth factor beta-1 [K13375]
  TGFB2 (122211883): transforming growth factor beta-2 [K13376]
  TGFB3 (122222962): transforming growth factor beta-3 [K13377]
  BMPR1B (122218030): bone morphogenetic protein receptor type-1B [K13578; EC 2.7.11.30]
  122199437: baculoviral IAP repeat-containing protein 2/3 [K16060]
  BIRC2 (122199523): baculoviral IAP repeat-containing protein 2/3 [K16060]
  SCRIB (122210934): protein scribble [K16175]
  122203580: 14-3-3 protein beta/theta/zeta [K16197]
  122207768: 14-3-3 protein beta/theta/zeta [K16197]
  YWHAZ (122211304): 14-3-3 protein beta/theta/zeta [K16197]
  YWHAB (122215497): 14-3-3 protein beta/theta/zeta [K16197]
  YWHAQ (122216634): 14-3-3 protein beta/theta/zeta [K16197]
  YWHAH (122203615): 14-3-3 protein gamma/eta [K16198]
  YWHAG (122209424): 14-3-3 protein gamma/eta [K16198]
  BMP6 (122219585): bone morphogenetic protein 6 [K16620]
  BMP7 (122215374): bone morphogenetic protein 7 [K16621]
  BMP8A (122226226): bone morphogenetic protein 8 [K16622]
  BMP8B (122227225): bone morphogenetic protein 8 [K16622]
  CRB2 (122204857): protein crumbs [K16681]
  CRB1 (122212207): protein crumbs [K16681]
  WTIP (122208980): LIM domain-containing protein [K16682]
  LIMD1 (122214250): LIM domain-containing protein [K16682]
  AJUBA (122222336): LIM domain-containing protein [K16682]
  NF2 (122203079): (RefSeq) merlin isoform X1 [K16684]
  WWC1 (122224890): protein KIBRA [K16685]
  SAV1 (122222616): scaffold protein salvador [K16686]
  YAP1 (122199440): transcriptional coactivator YAP1 [K16687]
  SOX2 (122229915): transcription factor SOX2 (SOX group B) [K16796]
  GLI2 (122228815): zinc finger protein GLI2 [K16798]
  WWTR1 (122229562): WW domain-containing transcription regulator protein 1 [K16820]
  FRMD1 (122220607): FERM domain-containing protein 1 [K16821]
  FRMD6 (122222651): FERM domain-containing protein 6 [K16822]
  TP53BP2 (122212403): apoptosis-stimulating of p53 protein 2 [K16823]
  ID2 (122216643): DNA-binding protein inhibitor ID2 [K17693]
  FGF1 (122219624): fibroblast growth factor 1 [K18496]
  PRKCZ (122227377): atypical protein kinase C zeta type [K18952; EC 2.7.11.13]
  GDF6 (122211233): growth differentiation factor 6 [K20012]
  GDF7 (122215144): growth differentiation factor 7 [K20013]
  BMP2 (122215801): bone morphogenetic protein 2 [K21283]
  SMAD3 (122221884): mothers against decapentaplegic homolog 3 [K23605]
  DLG5 (122201645): discs large protein 5 [K24050]

The pathway described above: Hippo signaling pathway - Panthera leo (lion)
KEGG pathway plez04390
Class: Environmental Information Processing > Signal transduction
